Glycine, serine and threonine metabolism - Halanaerobium praevalens
KEGG pathway hpk00260
Organism: Halanaerobium praevalens (Prokaryotes > Bacteria > Clostridia > Halanaerobium)
Derived from the reference map by orthology, which does not show that the pathway is active here.
Class: Metabolism > Amino acid metabolism

Threonine biosynthesis, aspartate => homoserine => threonine (module M00018, partly present)
1) L-Aspartate => 4-Phospho-L-aspartate. ATP + L-Aspartate <=> ADP + 4-Phospho-L-aspartate (R00480, EC 2.7.2.4). Catalysed by aspartate kinase: Hprae_0970.
2) 4-Phospho-L-aspartate => L-Aspartate 4-semialdehyde. L-Aspartate 4-semialdehyde + Orthophosphate + NADP+ <=> 4-Phospho-L-aspartate + NADPH + H+ (R02291, EC 1.2.1.11). Catalysed by aspartate-semialdehyde dehydrogenase: Hprae_0987.
3) L-Aspartate 4-semialdehyde <=> L-Homoserine. L-Homoserine + NAD+ <=> L-Aspartate 4-semialdehyde + NADH + H+ (R01773, EC 1.1.1.3). Catalysed by homoserine dehydrogenase: Hprae_0969. Alternatively: L-Homoserine + NADP+ <=> L-Aspartate 4-semialdehyde + NADPH + H+ (R01775, EC 1.1.1.3). Catalysed by homoserine dehydrogenase: Hprae_0969.
4) L-Homoserine => O-Phospho-L-homoserine. Reaction R01771. No gene is listed for this step.
5) O-Phospho-L-homoserine => L-Threonine. Reaction R01466. No gene is listed for this step.

Further reactions
* Glycine <=> L-Serine. 5,10-Methylenetetrahydrofolate + Glycine + H2O <=> Tetrahydrofolate + L-Serine (R00945, EC 2.1.2.1). Catalysed by glycine hydroxymethyltransferase: Hprae_0583.
* L-Serine => Pyruvate. L-Serine <=> Pyruvate + Ammonia (R00220, EC 4.3.1.17, 4.3.1.19). Catalysed by L-serine dehydratase: Hprae_1186, Hprae_1187; threonine dehydratase: Hprae_0073.
* Ectoine => N(alpha)-Acetyl-L-2,4-diaminobutyrate. Ectoine + H2O <=> N(alpha)-Acetyl-L-2,4-diaminobutyrate (R09800, EC 3.5.4.44). Catalysed by ectoine hydrolase: Hprae_0064.
* Dihydrolipoylprotein => Lipoylprotein. Dihydrolipoylprotein + NAD+ <=> Lipoylprotein + NADH + H+ (R03815, EC 1.8.1.4). Catalysed by dihydrolipoyl dehydrogenase: Hprae_1118, Hprae_1858.
* 5-Hydroxyectoine <=> (2S,3S)-2-Acetamido-3-hydroxy-4-aminobutyrate. 5-Hydroxyectoine + H2O <=> (2S,3S)-2-Acetamido-3-hydroxy-4-aminobutyrate (R13638, EC 3.5.4.44). Catalysed by ectoine hydrolase: Hprae_0064.
* L-Threonine <=> Glycine. L-Threonine <=> Glycine + Acetaldehyde (R00751, EC 4.1.2.48). Catalysed by threonine aldolase: Hprae_0204.
* Glycine <=> L-Allothreonine. L-Allothreonine <=> Glycine + Acetaldehyde (R06171, EC 4.1.2.48). Catalysed by threonine aldolase: Hprae_0204.
* L-Threonine => 2-Oxobutanoate. L-Threonine <=> 2-Oxobutanoate + Ammonia (R00996, EC 4.3.1.19). Catalysed by threonine dehydratase: Hprae_0073.
* D-Glycerate <=> Hydroxypyruvate. D-Glycerate + NAD+ <=> Hydroxypyruvate + NADH + H+ (R01388, EC 1.1.1.29). Catalysed by glycerate dehydrogenase: Hprae_0315.
* D-Glycerate => 2-Phospho-D-glycerate. D-Glycerate + ATP <=> 2-Phospho-D-glycerate + ADP (R08572, EC 2.7.1.165). Catalysed by glycerate 2-kinase: Hprae_0316.
* 2-Phospho-D-glycerate <=> 3-Phospho-D-glycerate (R01518, EC 5.4.2.11, 5.4.2.12). Catalysed by 2,3-bisphosphoglycerate-dependent phosphoglycerate mutase: Hprae_1475; 2,3-bisphosphoglycerate-independent phosphoglycerate mutase: Hprae_0597.
